triacylglycerol degradation

Organism: Zea mays Ki3
Source: MaizeGDB_E2P2_Ki3 E2P2 pathway table (computationally predicted pathway/genome database)

Steps:
1. a triacyl-sn-glycerol + H2O => a 1,2-diacyl-sn-glycerol + a fatty acid + H+ (EC 3.1.1.34, 3.1.1.3; TRIACYLGLYCEROL-LIPASE-RXN)
   no enzyme is linked to this step in the database
2. a 1,2-diacyl-sn-glycerol + H2O => a 2-acylglycerol + a fatty acid + H+ (EC 3.1.1.116, 3.1.1.79, 3.1.1.34; RXN-1602)
   no enzyme is linked to this step in the database
3. a 2-acylglycerol + H2O => glycerol + a fatty acid + H+ (EC 3.1.1.23, 3.1.1.79; RXN-7952)
   enzyme: acylglycerol lipase, encoded by Zm00029ab018030, Zm00029ab028480, Zm00029ab057130, Zm00029ab091990, Zm00029ab112290, Zm00029ab123630, Zm00029ab136140, Zm00029ab160740, Zm00029ab164000, Zm00029ab223330, Zm00029ab326930, Zm00029ab333270, Zm00029ab342700, Zm00029ab343190, Zm00029ab371080

Genes (15): Zm00029ab018030, Zm00029ab028480, Zm00029ab057130, Zm00029ab091990, Zm00029ab112290, Zm00029ab123630, Zm00029ab136140, Zm00029ab160740, Zm00029ab164000, Zm00029ab223330, Zm00029ab326930, Zm00029ab333270, Zm00029ab342700, Zm00029ab343190, Zm00029ab371080

Identifier: LIPAS-PWY
Synonyms: triacylglyceride degradation; triacylglycerol hydrolysis; lipolysis
Pathway class: Fatty Acid and Lipid Degradation
Linked pathways: a 1-monoglyceride -> monoacylglycerol metabolism; a triglyceride -> diacylglycerol and triacylglycerol biosynthesis
Evidence in the reference record: computational

Summary (from the reference record of this pathway):
Triacylglycerol (TAG) degradation is critical to many plants for which lipids rather than carbohydrates are the major seed storage reserves. The breakdown of the seed storage lipid provides carbon skeletons and energy that can drive postgerminative plant growth before the plant root system and photosynthetic capacity are fully established. TAG degradation occurs in the seed oil body where TAG is deposited and stored. The liberated free fatty acids are transported to glyoxysomes where they are converted to acetyl-CoAs via the beta oxidation pathway (fatty acid β-oxidation II (peroxisome)). The acetyl-CoAs are eventually converted to carbohydrates via glyoxylate cycle (superpathway of glyoxylate cycle and fatty acid degradation). It is generally thought that the hydrolytic attack of TAG primarily occurs at the sn-1 or sn-3 positions but not the sn-2 position. Sn-2 monoacylglycerols are naturally racemized to sn-1 monoacylglycerols to be completely hydrolyzed by monoacylglycerol lipases (pg255 in). Despite the importance of the pathway for plants, there is still not much known about the plant enzymes and genes of the pathway, especially di- and mono-acylglycerol lipases. To date, only an Arabidopsis triacylglycerol lipase has been biochemically and genetically proven to play a role in the breakdown of seed storage TAG during seed germination.
